# Variovorax paradoxus MGMM5

Carbohydrate-active enzymes of this genome, by CAZy family (locus or protein name [GenBank protein]).
Taxonomy ID: 34073
Lineage: cellular organisms; Bacteria; Pseudomonadati; Pseudomonadota; Betaproteobacteria; Burkholderiales; Comamonadaceae; Variovorax
Glycoside Hydrolases (GH) in 36 proteins; GlycosylTransferases (GT) in 43 proteins; Polysaccharide Lyases (PL) in 1 proteins; Carbohydrate Esterases (CE) in 4 proteins; Carbohydrate-Binding Modules (CBM) in 10 proteins

GH1+GT4 (1): QHG62_19930 [WGT62321.1]
GH3 (2): QHG62_04205 (NagZ) [WGT64552.1]; QHG62_25850 [WGT63418.1]
GH13 (4): QHG62_07650 [WGT65209.1]; QHG62_07700 (TreS) [WGT65219.1]; QHG62_07695 [WGT65218.1]; QHG62_15165 [WGT61422.1]
GH15 (1): QHG62_21125 [WGT62528.1]
GH19 (1): QHG62_06595 [WGT65007.1]
GH23 (4): QHG62_25650 [WGT63378.1]; QHG62_15905 [WGT61563.1]; QHG62_21095 [WGT62522.1]; QHG62_13275 [WGT66255.1]
GH23+CBM50 (1): QHG62_09480 [WGT65550.1]
GH24 (1): QHG62_05555 [WGT64808.1]
GH73 (1): QHG62_13375 (FlgJ) [WGT66274.1]
GH77+GH13 (1): QHG62_07720 [WGT65223.1]
GH94 (1): QHG62_04035 [WGT64518.1]
GH102 (2): QHG62_21195 [WGT62542.1]; QHG62_00075 [WGT63769.1]
GH103 (2): QHG62_19920 [WGT62319.1]; QHG62_27000 (MltB) [WGT63637.1]
GH176 (1): QHG62_21655 [WGT62625.1]
GH186 (1): QHG62_26525 [WGT63545.1]
GHnc (5): QHG62_03085 [WGT64336.1]; QHG62_04395 [WGT64588.1]; QHG62_24225 [WGT63111.1]; QHG62_07445 [WGT65169.1]; QHG62_10535 (MltG) [WGT65749.1]
GT1 (2): QHG62_24205 [WGT63107.1]; QHG62_27595 [WGT63743.1]
GT2 (10): QHG62_21945 [WGT62678.1]; QHG62_26715 [WGT63582.1]; QHG62_22020 [WGT62693.1]; QHG62_20675 (PgaC) [WGT62449.1]; QHG62_01675 [WGT64073.1]; QHG62_23100 (MdoH) [WGT62897.1]; QHG62_22095 [WGT62708.1]; QHG62_22090 [WGT62707.1]; QHG62_13055 [WGT66215.1]; QHG62_11745 [WGT65974.1]
GT2+GT2 (1): QHG62_22085 [WGT62706.1]
GT4 (8): QHG62_07455 [WGT65171.1]; QHG62_22030 [WGT62695.1]; QHG62_07450 [WGT65170.1]; QHG62_03080 [WGT64335.1]; QHG62_22040 [WGT62697.1]; QHG62_26050 [WGT63454.1]; QHG62_22035 [WGT62696.1]; QHG62_21650 [WGT66586.1]
GT4+GT4 (1): QHG62_22065 [WGT62702.1]
GT5 (1): QHG62_15145 (GlgA) [WGT61419.1]
GT14 (1): QHG62_20135 [WGT62360.1]
GT19 (1): QHG62_12170 (LpxB) [WGT66056.1]
GT20 (1): QHG62_21130 (OtsA) [WGT62529.1]
GT28 (2): QHG62_18720 [WGT62087.1]; QHG62_22870 (MurG) [WGT62855.1]
GT30 (1): QHG62_23495 [WGT62973.1]
GT35 (1): QHG62_15140 [WGT61418.1]
GT41 (1): QHG62_21995 [WGT62688.1]
GT51 (5): QHG62_22930 [WGT62865.1]; QHG62_00910 [WGT63928.1]; QHG62_00935 [WGT63933.1]; QHG62_03860 (PbpC) [WGT64485.1]; QHG62_02800 [WGT64284.1]
GT104 (1): QHG62_06315 (EarP) [WGT64952.1]
GT119 (2): QHG62_22965 (RodA) [WGT62872.1]; QHG62_22865 (FtsW) [WGT62854.1]
GTnc (3): QHG62_27425 [WGT63715.1]; QHG62_18645 [WGT62072.1]; QHG62_00275 [WGT63808.1]
PL10 (1): QHG62_10755 [WGT65790.1]
CE4 (2): QHG62_14800 (PuuE) [WGT61354.1]; QHG62_11765 [WGT65978.1]
CE4+GH153 (1): QHG62_20670 (PgaB) [WGT62448.1]
CE11 (1): QHG62_22900 (LpxC) [WGT62861.1]
CBM48+GH13 (5): QHG62_07690 (GlgB) [WGT65217.1]; QHG62_15155 (GlgX) [WGT61421.1]; QHG62_07715 (TreZ) [WGT65222.1]; QHG62_07710 (GlgX) [WGT65221.1]; QHG62_15160 (GlgB) [WGT66538.1]
CBM50 (3): QHG62_19360 [WGT62212.1]; QHG62_16290 (LysM) [WGT61636.1]; QHG62_06700 [WGT65027.1]
CBMnc (1): QHG62_14885 [WGT61371.1]